Protein lipoylation via endogenous pathway in Chlamydia poikilotherma

Class: Protein modification. Proteins placed by automatic annotation (unreviewed entries).

Sub-pathway: protein N(6)-(lipoyl)lysine from octanoyl-[acyl-carrier-protein]
Step 2 of 2: lipoyl synthase (EC 2.8.1.8). Genes: lipA (C834K_0962, A0A3B0PQC5)
  [[Fe-S] cluster scaffold protein carrying a second [4Fe-4S](2+) cluster] + N(6)-octanoyl-L-lysyl-[protein] + 2 oxidized [2Fe-2S]-[ferredoxin] + 2 S-adenosyl-L-methionine + 4 H(+) = [[Fe-S] cluster scaffold protein] + N(6)-[(R)-dihydrolipoyl]-L-lysyl-[protein] + 4 Fe(3+) + 2 hydrogen sulfide + 2 5'-deoxyadenosine + 2 L-methionine + 2 reduced [2Fe-2S]-[ferredoxin] [RHEA:16585]
